One subsystem of EMBL GEMs Endomicrobium proavitum Rsa215, a genome-scale metabolic model of Endomicrobium proavitum Rsa215: 20 reactions and 7 genes.
The model file names no subsystems; reactions are grouped by the subsystem or pathway that their identifiers have in BiGG, VMH, KEGG or MetaCyc, so a group may be only a fragment of its pathway.

1. Chloride transport out via proton antiport (2:1) (periplasm)
   H+ [cytosol] + 2 Chloride [periplasm] -> 2 Chloride [cytosol] + H+ [periplasm]

2. Copper transport in via permease (no H+)
   Cu2+ [periplasm] -> Cu2+ [cytosol]
   Genes: WP_052571002.1

3. Potassium transport out via proton antiport (periplasm)
   Potassium [cytosol] + H+ [periplasm] -> H+ [cytosol] + Potassium [periplasm]
   Genes: WP_082121453.1

4. Magnesium (+2) transport in via diffusion
   Magnesium [periplasm] -> Magnesium [cytosol]

5. Sodium transport out via proton antiport (cytoplasm to periplasm)
   Sodium [cytosol] + H+ [periplasm] -> H+ [cytosol] + Sodium [periplasm]
   Genes: WP_052570580.1

6. Ammonia reversible transport (periplasm)
   Ammonium [periplasm] <-> Ammonium [cytosol]
   Genes: WP_052569805.1 (can also be spontaneous)

7. Nickle (Ni+2) transport out via proton antiport (periplasm)
   Nickel [cytosol] + H+ [periplasm] -> H+ [cytosol] + Nickel [periplasm]
   Genes: WP_052569822.1

8. Nitrite transport in via proton symport, reversible (periplasm)
   H+ [periplasm] + Nitrite [periplasm] <-> H+ [cytosol] + Nitrite [cytosol]

9. Sulfate transport in via proton symport (periplasm to cytoplasm)
   H+ [periplasm] + Sulfate [periplasm] -> H+ [cytosol] + Sulfate [cytosol]
   Genes: WP_052570863.1

10. Cadmium (Cd+2) transport out via proton antiport (periplasm)
   Cadmium [cytosol] + H+ [periplasm] -> H+ [cytosol] + Cadmium [periplasm]
   Genes: WP_052569822.1

11. Cadmium (+2) transport in via permease (no H+)
   Cadmium [periplasm] -> Cadmium [cytosol]
   Genes: WP_052571002.1

12. Cobalt (Co+2) transport out via proton antiport (periplasm)
   Co2+ [cytosol] + H+ [periplasm] -> H+ [cytosol] + Co2+ [periplasm]
   Genes: WP_052569822.1

13. Cobalt transport in via permease (no H+)
   Co2+ [periplasm] -> Co2+ [cytosol]
   Genes: WP_052571002.1

14. Iron (Fe+2) transport out via proton antiport (periplasm)
   Fe2+ [cytosol] + H+ [periplasm] -> H+ [cytosol] + Fe2+ [periplasm]
   Genes: WP_052569822.1

15. Iron (+2) transport in via permease (no H+)
   Fe2+ [periplasm] -> Fe2+ [cytosol]
   Genes: WP_052571002.1

16. Manganese (Mn+2) transport out via proton antiport (periplasm)
   Mn2+ [cytosol] + H+ [periplasm] -> H+ [cytosol] + Mn2+ [periplasm]
   Genes: WP_052569822.1

17. Manganese transport in via permease (no H+)
   Mn2+ [periplasm] -> Mn2+ [cytosol]
   Genes: WP_052571002.1

18. Zinc (Zn+2) ABC transporter, efflux (periplasm), EC 3.6.3.5
   ATP [cytosol] + H2O [cytosol] + Zinc [cytosol] -> ADP [cytosol] + H+ [cytosol] + Phosphate [cytosol] + Zinc [periplasm]
   Genes: WP_052570915.1

19. Zinc transport in via permease (no H+)
   Zinc [periplasm] -> Zinc [cytosol]
   Genes: WP_052571002.1

20. Zinc (Zn+2) transport out via proton antiport (periplasm)
   Zinc [cytosol] + H+ [periplasm] -> H+ [cytosol] + Zinc [periplasm]
   Genes: WP_052569822.1

Genes: WP_052569822.1, WP_052571002.1, WP_082121453.1, WP_052570580.1, WP_052569805.1, WP_052570863.1, WP_052570915.1

Subsystem: Inorganic Ion Transport and Metabolism